MapMan bin: Vesicle trafficking > post-Golgi trafficking > clathrin coated vesicle (CCV) machinery > AP-1 trans-Golgi network cargo adaptor complex > large subunit gamma (AP1G)
Species: Durio zibethinus
Database: MapMan bin assignment (PLAZA 5.0)
Identifier: 22.3.1.2.1
Parent bin: Vesicle trafficking > post-Golgi trafficking > clathrin coated vesicle (CCV) machinery > AP-1 trans-Golgi network cargo adaptor complex

Genes assigned to this bin (2):
- Duzib268G0481
- Duzib251G0010
